Organism: Secale cereale
Source: MapMan bin assignment (PLAZA 5.0)

Genes assigned to this bin (2):
- GWHGASIY029964
- GWHGASIY002060

MapMan bin: RNA processing > pre-mRNA splicing > spliceosome-associated non-snRNP MOS4-associated complex (MAC) > core components > component MAC3
Identifier: 16.2.5.1.4
Parent bin: RNA processing > pre-mRNA splicing > spliceosome-associated non-snRNP MOS4-associated complex (MAC) > core components
